L-histidine degradation into L-glutamate in Rattus norvegicus

Class: Amino-acid degradation. Proteins placed by automatic annotation (unreviewed entries).

Sub-pathway: N-formimidoyl-L-glutamate from L-histidine
Step 2 of 3: urocanate hydratase (EC 4.2.1.49). Genes: Uroc1 (D3ZIC2)
  4-imidazolone-5-propanoate = trans-urocanate + H2O [RHEA:13101]
Step 3 of 3: imidazolonepropionase (EC 3.5.2.7). Genes: Amdhd1 (D4AAV1)
  4-imidazolone-5-propanoate + H2O = N-formimidoyl-L-glutamate [RHEA:23660]
